A KEGG organism pathway
Organism: Bartonella schoenbuchensis (Prokaryotes > Bacteria > Alphaproteobacteria > Bartonella)
Genes are placed on KEGG's reference pathway by orthology. The organism may not use every step.
Only part of this genome's gene assignments is listed here.

Reaction sequence 1 (genes listed for only part of it)
Step 1: Tetrahydrofolate <=> 5,10-Methylenetetrahydrofolate. 5,10-Methylenetetrahydrofolate + Glycine + H2O <=> Tetrahydrofolate + L-Serine (R00945, EC 2.1.2.1). Catalysed by glycine hydroxymethyltransferase: glyA (AAJP84_02395).
Step 2: 5,10-Methylenetetrahydrofolate <=> 5,10-Methenyltetrahydrofolate. 5,10-Methylenetetrahydrofolate + NADP+ <=> 5,10-Methenyltetrahydrofolate + NADPH (R01220, EC 1.5.1.5). Catalysed by methylenetetrahydrofolate dehydrogenase (NADP+) / methenyltetrahydrofolate cyclohydrolase: folD (AAJP84_04120).
Step 3: 5,10-Methenyltetrahydrofolate <=> 10-Formyltetrahydrofolate. 5,10-Methenyltetrahydrofolate + H2O <=> 10-Formyltetrahydrofolate + H+ (R01655, EC 3.5.4.9). Catalysed by methylenetetrahydrofolate dehydrogenase (NADP+) / methenyltetrahydrofolate cyclohydrolase: folD.
Step 4: 10-Formyltetrahydrofolate <=> Tetrahydrofolate. Reaction R00943.

Further reactions
  L-Methionine => S-Adenosyl-L-methionine. Orthophosphate + Diphosphate + S-Adenosyl-L-methionine <=> ATP + L-Methionine + H2O (R00177, EC 2.5.1.6). Catalysed by S-adenosylmethionine synthetase: metK (AAJP84_04590).
  Tetrahydrofolate <=> 5,10-Methylenetetrahydrofolate. [Protein]-S8-aminomethyldihydrolipoyllysine + Tetrahydrofolate <=> Dihydrolipoylprotein + 5,10-Methylenetetrahydrofolate + Ammonia (R04125, EC 2.1.2.10). Catalysed by glycine cleavage system T protein (aminomethyltransferase): gcvT (AAJP84_07155).
  5,10-Methylenetetrahydrofolate <=> Dihydrofolate. dUMP + 5,10-Methylenetetrahydrofolate <=> Dihydrofolate + dTMP (R02101, EC 2.1.1.45). Catalysed by thymidylate synthase: AAJP84_00675.
  5,10-Methenyltetrahydrofolate => Folinic acid. Folinic acid <=> 5,10-Methenyltetrahydrofolate + H2O (R02300, EC 2.1.2.10). Catalysed by glycine cleavage system T protein (aminomethyltransferase): gcvT.
  5,10-Methenyltetrahydrofolate => Tetrahydrofolate. 5'-Phosphoribosylglycinamide + 5,10-Methenyltetrahydrofolate + H2O <=> 5'-Phosphoribosyl-N-formylglycinamide + Tetrahydrofolate (R04326, EC 2.1.2.2). Catalysed by phosphoribosylglycinamide formyltransferase 1: purN (AAJP84_00985).
  10-Formyltetrahydrofolate <=> Tetrahydrofolate. 10-Formyltetrahydrofolate + 5'-Phosphoribosylglycinamide <=> Tetrahydrofolate + 5'-Phosphoribosyl-N-formylglycinamide (R04325, EC 2.1.2.2). Catalysed by phosphoribosylglycinamide formyltransferase 1: purN.
  10-Formyltetrahydrofolate <=> Tetrahydrofolate. 10-Formyltetrahydrofolate + 1-(5'-Phosphoribosyl)-5-amino-4-imidazolecarboxamide <=> Tetrahydrofolate + 1-(5'-Phosphoribosyl)-5-formamido-4-imidazolecarboxamide (R04560, EC 2.1.2.3). Catalysed by phosphoribosylaminoimidazolecarboxamide formyltransferase / IMP cyclohydrolase: purH (AAJP84_05545).

Other genes on the map
  gcvP (AAJP84_07165): glycine cleavage system P protein (glycine dehydrogenase) [K00281; EC 1.4.4.2]
  lpdA (AAJP84_02965): dihydrolipoyl dehydrogenase [K00382; EC 1.8.1.4]
  lpdA (AAJP84_05335): dihydrolipoyl dehydrogenase [K00382; EC 1.8.1.4]
  gcvH (AAJP84_07160): glycine cleavage system H protein [K02437]

Name of this pathway: One carbon pool by folate - Bartonella schoenbuchensis
KEGG pathway bsch00670
Class: Metabolism > Metabolism of cofactors and vitamins

Modules complete in this genome
  Glycine cleavage system (M00621)
